# Protein biosynthesis > translation elongation > eEF2 mRNA-translocation factor activity > mRNA-translocation factor (eEF2)

Organism: Malus domestica
Source: MapMan bin assignment (PLAZA 5.0)

Genes assigned to this bin (4):
- MD05G1221000
- MD10G1203300
- MD10G1203200
- MD05G1220800

Identifier: 17.5.2.1
Parent bin: Protein biosynthesis > translation elongation > eEF2 mRNA-translocation factor activity
